Phospholipid metabolism in Mesoplasma entomophilum

Class: Lipid metabolism. Proteins placed by automatic annotation (unreviewed entries).

Member: acyl phosphate:glycerol-3-phosphate acyltransferase (EC 2.3.1.275). Genes: plsY (CS528_01820, A0A3S5Y012)
  an acyl phosphate + sn-glycerol 3-phosphate = a 1-acyl-sn-glycero-3-phosphate + phosphate [RHEA:34075]
Member: phosphate acyltransferase (EC 2.3.1.274). Genes: plsX (CS528_01225, A0A3S5XZA5)
  a fatty acyl-[ACP] + phosphate = an acyl phosphate + holo-[ACP] [RHEA:42292]
